Pathway: Homologous recombination - Oryza sativa japonica (Japanese rice)
KEGG pathway osa03440
Organism: Oryza sativa japonica (Japanese rice) (Eukaryotes > Plants > Monocots > Grass family)
Derived from the reference map by orthology, which does not show that the pathway is active here.
Class: Genetic Information Processing > Replication and repair

Homologous recombination (HR) is essential for the accurate repair of DNA double-strand breaks (DSBs), potentially lethal lesions. HR takes place in the late S-G2 phase of the cell cycle and involves the generation of a single-stranded region of DNA, followed by strand invasion, formation of a Holliday junction, DNA synthesis using the intact strand as a template, branch migration and resolution. It is investigated that RecA/Rad51 family proteins play a central role. The breast cancer susceptibility protein Brca2 and the RecQ helicase BLM (Bloom syndrome mutated) are tumor suppressors that maintain genome integrity, at least in part, through HR.

[Interactions and regulation (reference wiring, genes placed by orthology)]
4329409 [RAD50] binds MRE11.
4329409 [RAD50] is linked to NBS1 (relation type not given).
136351125 [BRIP1] binds 4332589 [TOPBP1]/4344363 [TOPBP1]/4349978 [TOPBP1].
4340143 [BABAM] binds 4342073 [BRE] and 4339481 [BRCC3].
4324417 [BRCA2] binds 4325173 [SHFM1]/4327264 [SHFM1].

[Genes]
4326564: single-stranded DNA-binding protein, mitochondrial [K03111]
4325041: DNA repair protein RecA homolog 3, mitochondrial [K03553]
4333537: DNA repair protein RecA homolog 1, chloroplastic isoform X1 [K03553]
4350329: DNA repair protein RecA homolog 3, mitochondrial [K03553]
4337150: DNA polymerase I A, chloroplastic-like isoform X1 [K02335; EC 2.7.7.7]
OsJ_26226 (4344789): DNA polymerase I A, chloroplastic [K02335; EC 2.7.7.7]
4344791: DNA polymerase I B, mitochondrial isoform 1 [K02335; EC 2.7.7.7]
4330491: ATP-dependent DNA helicase homolog RECG, chloroplastic isoform X1 [K03655; EC 5.6.2.4]
4329409: DNA repair protein RAD50 [K10866; EC 3.6.-.-]
MRE11 (4337137): double-strand break repair protein MRE11 [K10865]
NBS1 (4348951): nibrin homolog [K10867]
4326151: serine/threonine-protein kinase ATM isoform X1 [K04728; EC 2.7.11.1]
107276010: BRCA1-associated RING domain protein 1 [K10683]
4336384: BRCA1-associated RING domain protein 1 isoform X1 [K10683]
4339293: protein BREAST CANCER SUSCEPTIBILITY 1 homolog isoform X1 [K10683]
136351125: uncharacterized protein [K15362; EC 5.6.2.3]
4332589: BRCT domain-containing protein At4g02110 [K10728]
4344363: LOW QUALITY PROTEIN: BRCT domain-containing protein At4g02110-like [K10728]
4349978: uncharacterized protein [K10728]
4340143: uncharacterized protein [K20776]
4342073: uncharacterized protein [K12173]
4339481: uncharacterized protein [K11864; EC 3.4.19.-]
4324417: protein BREAST CANCER SUSCEPTIBILITY 2 homolog [K08775]
4325173: protein DELETION OF SUV3 SUPPRESSOR 1(I) [K10881]
4327264: protein DELETION OF SUV3 SUPPRESSOR 1(I) [K10881]
OsJ_08582 (4330902): replication protein [K07466]
OsJ_09906 (4332052): replication protein [K07466]
OsJ_16860 (4337594): replication protein [K07466]

[References]
Maloisel L et al. DNA polymerase delta is preferentially recruited during homologous recombination to promote heteroduplex DNA extension. Mol Cell Biol 28:1373-82 (2008) doi:10.1128/MCB.01651-07
Haruta-Takahashi N and Iwasaki H. [Recombination mediators] Seikagaku 79:449-53 (2007)
Ouyang KJ et al. Homologous recombination and maintenance of genome integrity: Cancer and aging through the prism of human RecQ helicases. Mech Ageing Dev 129:425-40 (2008) doi:10.1016/j.mad.2008.03.003
Kawabata M et al. Role of recA/RAD51 family proteins in mammals. Acta Med Okayama 59:1-9 (2005) doi:10.18926/AMO/31987
Prado F et al. Mitotic recombination in Saccharomyces cerevisiae. Curr Genet 42:185-98 (2003) doi:10.1007/s00294-002-0346-3
Heyer WD et al. Rad54: the Swiss Army knife of homologous recombination? Nucleic Acids Res 34:4115-25 (2006) doi:10.1093/nar/gkl481
Michel B et al. Recombination proteins and rescue of arrested replication forks. DNA Repair (Amst) 6:967-80 (2007) doi:10.1016/j.dnarep.2007.02.016
